Pathway: Caprolactam degradation - Mycobacterium haemophilum
KEGG pathway mhad00930
Organism: Mycobacterium haemophilum (Prokaryotes > Bacteria > Actinomycetota > Mycobacterium)
Derived from the reference map by orthology, which does not show that the pathway is active here.
Class: Metabolism > Xenobiotics biodegradation and metabolism

[Reactions]
- 5-Carboxy-2-pentenoyl-CoA => (3S)-3-Hydroxyadipyl-CoA. 5-Carboxy-2-pentenoyl-CoA + H2O <=> (3S)-3-Hydroxyadipyl-CoA (R06942, EC 4.2.1.17). Catalysed by enoyl-CoA hydratase: B586_06940, B586_08640, B586_12445, B586_13230, B586_15855; 3-hydroxyacyl-CoA dehydrogenase / enoyl-CoA hydratase / 3-hydroxybutyryl-CoA epimerase: B586_05760.
- (3S)-3-Hydroxyadipyl-CoA => 3-Oxoadipyl-CoA. (3S)-3-Hydroxyadipyl-CoA + NAD+ <=> 3-Oxoadipyl-CoA + NADH + H+ (R06941, EC 1.1.1.35). Catalysed by 3-hydroxyacyl-CoA dehydrogenase / enoyl-CoA hydratase / 3-hydroxybutyryl-CoA epimerase: B586_05760.
- Cyclohexane => Cyclohexanol. Cyclohexane + Oxygen + NADH + H+ <=> Cyclohexanol + NAD+ + H2O (R06945, EC 1.14.15.3). Catalysed by alkane 1-monooxygenase: B586_17445, B586_19815.

[Compounds on the reference map, across all species]
Cyclohexanone; Cyclohexylamine; Cyclohexanol; 2-Hydroxycyclohexan-1-one; N-(6-Aminohexanoyl)-6-aminohexanoate; epsilon-Caprolactone; 3-Oxoadipyl-CoA; 6-Aminohexanoate; Cyclohexylsulfamate; 6-Hydroxyhexan-6-olide; trans-1,2-Cyclohexanediol; 1,8-Diazacyclotetradecane-2,9-dione; Adipate semialdehyde; 6-Hydroxyhexanoic acid; Adipate; Cyclohexane-1,2-dione; epsilon-Caprolactam; Cyclohexane; N-Cyclohexylformamide; Cyclohexyl isocyanide; cis-1,2-Cyclohexanediol; Adipyl-CoA; 5-Carboxy-2-pentenoyl-CoA; (3S)-3-Hydroxyadipyl-CoA; [N-(6-Aminohexanoyl)]n; 6-Aminohexanoate cyclic oligomer

[Related pathways]
- Benzoate degradation
